Protein lipoylation via exogenous pathway in Bacillus anthracis

Class: Protein modification. Proteins placed by automatic annotation (unreviewed entries).

Sub-pathway: protein N(6)-(lipoyl)lysine from lipoate
Step 1 of 2: lipoate--protein ligase (EC 6.3.1.20). Genes: BA_1089 (A0A2P0HB12), GBAA_1089 (A0A6L8NWZ0)
  L-lysyl-[lipoyl-carrier protein] + (R)-lipoate + ATP = N(6)-[(R)-lipoyl]-L-lysyl-[lipoyl-carrier protein] + AMP + diphosphate + H(+) [RHEA:49288]
